A KEGG organism pathway
Organism: Agrobacterium cucumeris (Prokaryotes > Bacteria > Alphaproteobacteria > Agrobacterium)
The steps and any description are KEGG's general ones. This genome's genes are matched to them by orthology.

Genes:
  KZ699_08935: D-alanine--D-alanine ligase [K01921; EC 6.3.2.4]
  alr (KZ699_04035): alanine racemase [K01775; EC 5.1.1.1]
  alr (KZ699_15980): alanine racemase [K01775; EC 5.1.1.1]
  KZ699_08980: UDP-N-acetylmuramoylalanyl-D-glutamyl-2,6-diaminopimelate--D-alanyl-D-alanine ligase [K01929; EC 6.3.2.10]
  mraY (KZ699_08975): phospho-N-acetylmuramoyl-pentapeptide-transferase [K01000; EC 2.7.8.13]
  murG (KZ699_08960): undecaprenyldiphospho-muramoylpentapeptide beta-N-acetylglucosaminyltransferase [K02563; EC 2.4.1.227]

Name of this pathway: Vancomycin resistance - Agrobacterium cucumeris
KEGG pathway acuc01502
Class: Human Diseases > Drug resistance: antimicrobial
